Organism: Lactobacillus ultunensis DSM 16047. Proteins placed by automatic annotation (unreviewed entries).

Sub-pathway: (S)-3-hydroxy-3-methylglutaryl-CoA from (R)-mevalonate
Step 1 of 1: hydroxymethylglutaryl-CoA reductase (EC 1.1.1.88). Genes: mvaA (HMPREF0548_0662, C2ELW6)
  (R)-mevalonate + 2 NAD(+) + CoA = (3S)-3-hydroxy-3-methylglutaryl-CoA + 2 NADH + 2 H(+) [RHEA:14833]

Pathway: (R)-mevalonate degradation (metabolic intermediate metabolism) in Lactobacillus ultunensis DSM 16047.
